# Ubiquitin mediated proteolysis - Candida tropicalis
KEGG pathway ctp04120
Organism: Candida tropicalis (Eukaryotes > Fungi > Ascomycetes > Pichiomycetes)
Genes are placed on KEGG's reference pathway by orthology. The organism may not use every step.
Class: Genetic Information Processing > Folding, sorting and degradation

[Genes]
- CTRG_05622: ubiquitin [K08770]
- CTRG_00044: 60S ribosomal protein L40 [K02927]
- CTRG_03742: ubiquitin [K02977]
- CTRG_05715: ubiquitin-activating enzyme E1 1 [K03178; EC 6.2.1.45]
- CTRG_05902: hypothetical protein [K10684; EC 6.2.1.45]
- CTRG_03998: conserved hypothetical protein [K10685; EC 6.2.1.45]
- CTRG_02993: hypothetical protein [K10686; EC 6.2.1.64]
- CTRG_05196: ubiquitin-conjugating enzyme E2 2 [K10573; EC 2.3.2.23]
- CTRG_05864: ubiquitin-conjugating enzyme E2 4 [K06689; EC 2.3.2.23]
- CTRG_05912: ubiquitin-conjugating enzyme E2-18 kDa [K04555; EC 2.3.2.23]
- CTRG_04589: ubiquitin-conjugating enzyme E2-21 kDa 2 [K10576; EC 2.3.2.23]
- CTRG_03100: ubiquitin-conjugating enzyme E2-18 kDa [K10577]
- CTRG_02458: ubiquitin-conjugating enzyme E2 6 [K04554; EC 2.3.2.23]
- CTRG_02759: ubiquitin-conjugating enzyme E2-24 kDa [K04649; EC 2.3.2.23]
- CTRG_06192: NEDD8-conjugating enzyme Ubc12 [K10579; EC 2.3.2.34]
- CTRG_05270: ubiquitin-conjugating enzyme E2 13 [K10580; EC 2.3.2.23]
- CTRG_05171: hypothetical protein [K02207; EC 2.3.2.23]
- CTRG_01929: hypothetical protein [K10688; EC 2.3.2.23, 2.3.2.25]
- CTRG_00080: conserved hypothetical protein [K10589; EC 2.3.2.26]
- CTRG_00964: hypothetical protein [K10590; EC 2.3.2.26]
- CTRG_01844: E3 ubiquitin--protein ligase RSP5 [K10591; EC 2.3.2.26]
- CTRG_01307: hypothetical protein [K10592; EC 2.3.2.26]
- CTRG_02341: hypothetical protein [K10597; EC 2.3.2.27]
- CTRG_05101: predicted protein [K09561; EC 2.3.2.27]
- CTRG_03893: predicted protein [K09561; EC 2.3.2.27]
- CTRG_05612: conserved hypothetical protein [K10599; EC 2.3.2.27]
- CTRG_04453: predicted protein [K04706; EC 2.3.2.-]
- CTRG_00611: conserved hypothetical protein [K10601; EC 2.3.2.27]
- CTRG_02424: RING-box protein 1A [K03868; EC 2.3.2.32]
- CTRG_02143: conserved hypothetical protein [K03347]
- CTRG_04163: suppressor of kinetochore protein 1 [K03094]
- CTRG_00845: cell division control protein 4 [K03361]
- CTRG_04413: protein MET30 [K10259]
- CTRG_06022: hypothetical protein [K03360]
- CTRG_04707: hypothetical protein [K03872]
- CTRG_01046: conserved hypothetical protein [K03869]
- CTRG_04267: conserved hypothetical protein [K10609]
- CTRG_02555: conserved hypothetical protein [K10570]
- CTRG_05784: anaphase promoting complex subunit 11 [K03358]
- CTRG_05682: hypothetical protein [K03349]
- CTRG_02979: hypothetical protein [K03363]
- CTRG_01113: hypothetical protein [K03364]
- CTRG_04367: hypothetical protein [K03348]
- CTRG_00962: hypothetical protein [K03350]
- CTRG_05228: conserved hypothetical protein [K03351]
- CTRG_04056: hypothetical protein [K03352]
- CTRG_03877: conserved hypothetical protein [K03353]
- CTRG_03039: conserved hypothetical protein [K03355]
- CTRG_03984: hypothetical protein [K03357]
